Tricarboxylic acid cycle in Sulfobacillus harzensis

Class: Carbohydrate metabolism. Proteins placed by automatic annotation (unreviewed entries).

Sub-pathway: (S)-malate from fumarate
Step 1 of 1: fumarate hydratase (EC 4.2.1.2). Genes: fumC (HIJ39_01240, A0A7Y0L0I3)
  (S)-malate = fumarate + H2O [RHEA:12460]

Sub-pathway: isocitrate from oxaloacetate
Step 1 of 2: citrate synthase (unknown stereospecificity) (EC 2.3.3.16); citrate (Si)-synthase (EC 2.3.3.1). Genes: HIJ39_16895 (A0A7Y0L660)
  oxaloacetate + acetyl-CoA + H2O = citrate + CoA + H(+) [RHEA:16845]
Step 2 of 2: aconitate hydratase (EC 4.2.1.3). Genes: acnA (HIJ39_16725, A0A7Y0L8R3), acnA (HIJ39_21815, A0A7Y0Q444)
  citrate = D-threo-isocitrate [RHEA:10336]

Sub-pathway: succinate from succinyl-CoA (ligase route)
Step 1 of 1: succinate--CoA ligase (ADP-forming) (EC 6.2.1.5); succinate--CoA ligase (GDP-forming) (EC 6.2.1.4). Genes: sucC (HIJ39_18050, A0A7Y0L6L4), sucD (HIJ39_18045, A0A7Y0L7M4)
  succinate + ATP + CoA = succinyl-CoA + ADP + phosphate [RHEA:17661]
  GTP + succinate + CoA = succinyl-CoA + GDP + phosphate [RHEA:22120]

Not placed at a step:
Other members. Genes: sdhD (HIJ39_09015, A0A7Y0L3Y8)
